Target: Nfib
Organism: Rattus norvegicus (translated from human by orthology)
Evidence: text mining, prediction, high-throughput screens or automatic expansion of pathway diagrams; not curated as such by hand
Identifier: O70185

Text-mined or predicted regulation:
- Phosphorylation at Ser295 by Cdk1 [KEA; PMID 17570479]; Mapk8 [KEA; PMID 17570479]